Organism: Streptomyces odorifer. Proteins placed by automatic annotation (unreviewed entries).

Sub-pathway: L-glutamate 5-semialdehyde from L-glutamate
Step 1 of 2: glutamate 5-kinase (EC 2.7.2.11). Genes: proB (G6W59_14970, A0A7Y6F1I0)
  L-glutamate + ATP = L-glutamyl 5-phosphate + ADP [RHEA:14877]
Step 2 of 2: glutamate-5-semialdehyde dehydrogenase (EC 1.2.1.41). Genes: proA (G6W59_14960, A0A7Y6F2N8)
  L-glutamate 5-semialdehyde + phosphate + NADP(+) = L-glutamyl 5-phosphate + NADPH + H(+) [RHEA:19541]

Sub-pathway: L-proline from L-glutamate 5-semialdehyde
Step 1 of 1: pyrroline-5-carboxylate reductase (EC 1.5.1.2). Genes: proC (G6W59_25020, A0A7Y6KJE4)
  L-proline + NADP(+) = (S)-1-pyrroline-5-carboxylate + NADPH + 2 H(+) [RHEA:14109]
  L-proline + NAD(+) = (S)-1-pyrroline-5-carboxylate + NADH + 2 H(+) [RHEA:14105]

Not placed at a step:
Other members. Genes: rocD (G6W59_03975, A0A7Y6F0U8)

Pathway: L-proline biosynthesis (amino-acid biosynthesis) in Streptomyces odorifer.
